Glycine and Serine Metabolism in Phaeodactylibacter xiamenensis KD52
Subsystem of EMBL GEMs Phaeodactylibacter xiamenensis KD52, a genome-scale metabolic model of Phaeodactylibacter xiamenensis KD52. It holds 8 reactions and 11 genes.
The model file names no subsystems; reactions are grouped by the subsystem or pathway that their identifiers have in BiGG, VMH, KEGG or MetaCyc, so a group may be only a fragment of its pathway.

1. D-serine dehydrogenase (DSERDHr)
   NADP+ + D-Serine <-> 2-Aminomalonate semialdehyde + H+ + NADPH  (cytosol)
   Genes: WP_081968904.1

2. L-serine dehydrogenase (LSERDHr), EC 1.1.1.276
   NADP+ + L-Serine <-> 2-Aminomalonate semialdehyde + H+ + NADPH  (cytosol)
   Genes: WP_044221296.1 or WP_081968904.1

3. Glycine hydroxymethyltransferase, reversible (GHMT2r), EC 2.1.2.1
   L-Serine + 5,6,7,8-Tetrahydrofolate <-> Glycine + H2O + 5,10-Methylenetetrahydrofolate  (cytosol)
   Genes: WP_044221579.1

4. Glycine C-acetyltransferase (GLYAT), EC 2.3.1.37
   Acetyl-CoA + Glycine <-> L-2-Amino-3-oxobutanoate + CoA  (cytosol)
   Genes: WP_044218506.1 or kbl

5. Glycerate kinase (GLYCK2), EC 2.7.1.31
   ATP + (R)-Glycerate -> D-Glycerate 2-phosphate + ADP + H+  (cytosol)
   Genes: WP_044228661.1

6. Phosphoglycerate dehydrogenase (PGCD), EC 1.1.1.95
   3-Phospho-D-glycerate + NAD+ -> 3-Phosphohydroxypyruvate + H+ + NADH  (cytosol)
   Genes: WP_044216243.1 or WP_044218600.1 or WP_044223475.1

7. Phosphoserine transaminase (PSERT), EC 2.6.1.52
   3-Phosphohydroxypyruvate + L-Glutamate -> 2-Oxoglutarate + O-Phospho-L-serine  (cytosol)
   Genes: WP_044229771.1

8. L-serine deaminase (SERD_L), EC 4.3.1.19
   L-Serine -> Ammonium + Pyruvate  (cytosol)
   Genes: WP_044219714.1

Genes: WP_081968904.1, WP_044221579.1, WP_044218506.1, kbl, WP_044228661.1, WP_044221296.1, WP_044216243.1, WP_044218600.1, WP_044223475.1, WP_044229771.1, WP_044219714.1